GABA shunt in Aureococcus anophagefferens
Subsystem of phaeogem Aureococcus anophagefferens, a genome-scale metabolic model of Aureococcus anophagefferens. It holds 3 reactions and 7 genes.

1. 4-Aminobutanoate:2-oxoglutarate aminotransferase
   4-aminobutanoate + 2-oxoglutarate ⇌ L-glutamate + succinate semialdehyde  (cytosol)
   Genes: EGB05608

2. L-Glutamate:NAD+ oxidoreductase (deaminating)
   NAD(P)+ + H2O + L-glutamate ⇌ NAD(P)H + 2-oxoglutarate + ammonium + H+  (cytosol)
   Genes: EGB02220 and EGB08771

3. L-Glutamate 1-carboxy-lyase
   H+ + L-glutamate → CO2 + 4-aminobutanoate  (cytosol)
   Genes: (EGB02891) or (EGB07883) or (EGB02686) or (EGB02687)

Genes: EGB05608, EGB02220, EGB08771, EGB02891, EGB07883, EGB02686, EGB02687